Organism: Paenibacillus oryzae. Proteins placed by automatic annotation (unreviewed entries).

Member: phosphatidylglycerol--prolipoprotein diacylglyceryl transferase (EC 2.5.1.145). Genes: lgt (A7K91_17785, A0A1A5YDV4)
  L-cysteinyl-[prolipoprotein] + a 1,2-diacyl-sn-glycero-3-phospho-(1'-sn-glycerol) = an S-1,2-diacyl-sn-glyceryl-L-cysteinyl-[prolipoprotein] + sn-glycerol 1-phosphate + H(+) [RHEA:56712]

Pathway: lipoprotein biosynthesis (diacylglyceryl transfer) (protein modification) in Paenibacillus oryzae.
